Thymidylate biosynthesis in Candidatus Endoriftia persephone

Genome GCF_023733635.1 (Gammaproteobacteria); 5 of 7 orthologous groups present.

- NrdD, Anaerobic ribonucleoside-triphosphate reductase (COG1328; EC 1.1.98.6): L0Y14_RS13495 (WP_005963139.1, 961 aa), L0Y14_RS13620 (WP_006475609.1, 681 aa)
- Dcd, dCTP deaminase (COG0717; EC 3.5.4.13): L0Y14_RS03255 (WP_005961609.1, 188 aa)
- Dut2, Dimeric dUTPase (COG4508; EC 3.6.1.23): L0Y14_RS16130 (WP_006475014.1, 203 aa)
- ThyA, Thymidylate synthase (COG0207; EC 2.1.1.45): L0Y14_RS15350 (WP_005958647.1, 264 aa)
- Tmk, Thymidylate kinase (COG0125; EC 2.7.4.9): L0Y14_RS07350 (WP_005960721.1, 213 aa)
Not found in this genome: Dut (COG0756), ThyX (COG1351)
